Cell division > meiotic recombination > meiotic double strand break initiation > accessory protein (PRD2/MEI4)
Chenopodium quinoa, MapMan bin assignment (MapMan store resource 546)

Identifier: 13.3.2.3
Parent bin: Cell division > meiotic recombination > meiotic double strand break initiation

Genes assigned to this bin (2):
- aur62025344-ra
- aur62028347-ra
